Lysosome - Microbacter sp. GSS18
KEGG pathway mica04142
Organism: Microbacter sp. GSS18 (Prokaryotes > Bacteria > Bacteroidota > Microbacter)
Derived from the reference map by orthology, which does not show that the pathway is active here.
Class: Cellular Processes > Transport and catabolism

Genes
- P0L94_12590: formylglycine-generating enzyme family protein [K13444; EC 1.8.3.7]
- uidA (P0L94_16495): beta-glucuronidase [K01195; EC 3.2.1.31]
- P0L94_09560: beta-N-acetylhexosaminidase [K12373; EC 3.2.1.52]
